L-valine biosynthesis in Trinickia caryophylli

Class: Amino-acid biosynthesis. Proteins placed by automatic annotation (unreviewed entries).

Sub-pathway: L-valine from pyruvate
Step 1 of 4: acetolactate synthase (EC 2.2.1.6). Genes: SAMN06295900_11893 (A0A1X7GV23), SAMN06295900_11892 (A0A1X7GV57)
  2 pyruvate + H(+) = (2S)-2-acetolactate + CO2 [RHEA:25249]
Step 2 of 4: ketol-acid reductoisomerase (NADP(+)) (EC 1.1.1.86); ketol-acid reductoisomerase [NAD(P)(+)] (EC 1.1.1.383). Genes: ilvC (SAMN06295900_11894, A0A1X7GVH8)
  (2R)-2,3-dihydroxy-3-methylbutanoate + NADP(+) = (2S)-2-acetolactate + NADPH + H(+) [RHEA:22068]
  (2R,3R)-2,3-dihydroxy-3-methylpentanoate + NADP(+) = (S)-2-ethyl-2-hydroxy-3-oxobutanoate + NADPH + H(+) [RHEA:13493]
Step 3 of 4: dihydroxy-acid dehydratase (EC 4.2.1.9). Genes: ilvD (SAMN06295900_11735, A0A1X7GPH1)
  (2R)-2,3-dihydroxy-3-methylbutanoate = 3-methyl-2-oxobutanoate + H2O [RHEA:24809]
  (2R,3R)-2,3-dihydroxy-3-methylpentanoate = (S)-3-methyl-2-oxopentanoate + H2O [RHEA:27694]
Step 3 of 4: dihydroxy-acid dehydratase (EC 4.2.1.9). Genes: ilvD (SAMN06295900_1199, A0A1X7GX82)
  (2R,3R)-2,3-dihydroxy-3-methylpentanoate = (S)-3-methyl-2-oxopentanoate + H2O [RHEA:27694]
  (2R)-2,3-dihydroxy-3-methylbutanoate = 3-methyl-2-oxobutanoate + H2O [RHEA:24809]
Step 4 of 4: branched-chain-amino-acid transaminase (EC 2.6.1.42). Genes: ilvE (SAMN06295900_106368, A0A1X7EVN4)
  L-isoleucine + 2-oxoglutarate = (S)-3-methyl-2-oxopentanoate + L-glutamate [RHEA:24801]
  L-valine + 2-oxoglutarate = 3-methyl-2-oxobutanoate + L-glutamate [RHEA:24813]
  L-leucine + 2-oxoglutarate = 4-methyl-2-oxopentanoate + L-glutamate [RHEA:18321]
